Organism: Cardamine hirsuta
Source: MapMan bin assignment (PLAZA 5.0)

Genes assigned to this bin (1):
- CARHR106270

MapMan bin: Protein biosynthesis > mRNA quality control > NMD Nonsense-Mediated Decay > SMG1C protein kinase complex > kinase component SMG1
Identifier: 17.3.2.2.1
Parent bin: Protein biosynthesis > mRNA quality control > NMD Nonsense-Mediated Decay > SMG1C protein kinase complex
